Organism: Deinobacterium chartae. Proteins placed by automatic annotation (unreviewed entries).

Sub-pathway: CDP-diacylglycerol from sn-glycerol 3-phosphate
Step 3 of 3: phosphatidate cytidylyltransferase (EC 2.7.7.41). Genes: HNR42_001209 (A0A841HY15)
  a 1,2-diacyl-sn-glycero-3-phosphate + CTP + H(+) = a CDP-1,2-diacyl-sn-glycerol + diphosphate [RHEA:16229]

Pathway: CDP-diacylglycerol biosynthesis (phospholipid metabolism) in Deinobacterium chartae.
